Protoporphyrin-IX biosynthesis in Williamsia sterculiae

Class: Porphyrin-containing compound metabolism. Proteins placed by automatic annotation (unreviewed entries).

Sub-pathway: 5-aminolevulinate from L-glutamyl-tRNA(Glu)
Step 1 of 2: glutamyl-tRNA reductase (EC 1.2.1.70). Genes: hemA (SAMN05445060_0407, A0A1N7CWH1)
  (S)-4-amino-5-oxopentanoate + tRNA(Glu) + NADP(+) = L-glutamyl-tRNA(Glu) + NADPH + H(+) [RHEA:12344]
Step 2 of 2: glutamate-1-semialdehyde 2,1-aminomutase (EC 5.4.3.8). Genes: hemL (SAMN05445060_0422, A0A1N7CX66)
  (S)-4-amino-5-oxopentanoate = 5-aminolevulinate [RHEA:14265]

Sub-pathway: coproporphyrinogen-III from 5-aminolevulinate
Step 1 of 4: porphobilinogen synthase (EC 4.2.1.24). Genes: SAMN05445060_0410 (A0A1N7CWJ2)
  2 5-aminolevulinate = porphobilinogen + 2 H2O + H(+) [RHEA:24064]
Step 4 of 4: uroporphyrinogen decarboxylase (EC 4.1.1.37). Genes: hemE (SAMN05445060_1260, A0A1N7EFJ4)
  uroporphyrinogen III + 4 H(+) = coproporphyrinogen III + 4 CO2 [RHEA:19865]
